Organism: Parasedimentitalea marina W43, genome GCF_004006175.1 (Alphaproteobacteria); 6 of 12 orthologous groups of one pathway present.

- MenF, Isochorismate synthase (COG1169; EC 5.4.4.2): EBB79_RS14620 (WP_164860820.1, 442 aa)
  chorismate = isochorismate
- MenH, 2-succinyl-6-hydroxy-2,4-cyclohexadiene-1-carboxylate synthase (COG0596; EC 4.2.99.20): EBB79_RS02580 (WP_127747378.1, 236 aa), EBB79_RS02585 (WP_127747379.1, 263 aa), EBB79_RS02705 (WP_127747423.1, 237 aa), EBB79_RS03090 (WP_127750853.1, 221 aa), EBB79_RS03395 (WP_127747586.1, 285 aa), EBB79_RS04990 (WP_127747874.1, 282 aa), EBB79_RS07570 (WP_127748342.1, 577 aa), EBB79_RS11260 (WP_127748986.1, 270 aa), EBB79_RS12800 (WP_127749249.1, 316 aa), EBB79_RS13190 (WP_127750993.1, 252 aa), EBB79_RS13405 (WP_127749356.1, 238 aa), EBB79_RS13420 (WP_127749358.1, 250 aa), EBB79_RS16000 (WP_127749827.1, 267 aa), EBB79_RS16145 (WP_127749854.1, 333 aa), EBB79_RS16505 (WP_127749912.1, 570 aa), EBB79_RS16520 (WP_127749915.1, 302 aa), EBB79_RS17570 (WP_127750139.1, 318 aa), EBB79_RS19575 (WP_127750500.1, 396 aa), EBB79_RS19655 (WP_127751070.1, 272 aa), EBB79_RS20180 (WP_127750608.1, 324 aa), EBB79_RS20985 (WP_127750759.1, 271 aa), EBB79_RS22210 (WP_127751230.1, 270 aa)
  5-enolpyruvoyl-6-hydroxy-2-succinyl-cyclohex-3-ene-1-carboxylate = (1R,6R)-6-hydroxy-2-succinyl-cyclohexa-2,4-diene-1-carboxylate + pyruvate
- MenE/FadK, O-succinylbenzoic acid-CoA ligase (COG0318; EC 6.2.1.26): EBB79_RS07305 (WP_127748291.1, 542 aa), EBB79_RS08830 (WP_127748562.1, 509 aa), EBB79_RS10035 (WP_127748760.1, 508 aa), EBB79_RS10675 (WP_127748877.1, 506 aa), EBB79_RS11335 (WP_164860796.1, 486 aa), EBB79_RS12220 (WP_127749150.1, 519 aa), EBB79_RS14195 (WP_127749496.1, 631 aa), EBB79_RS14235 (WP_127751012.1, 505 aa), EBB79_RS16200 (WP_127749857.1, 541 aa), EBB79_RS19955 (WP_127751074.1, 501 aa), EBB79_RS20960 (WP_127750754.1, 511 aa)
  2-succinylbenzoate + ATP + CoA = 2-succinylbenzoyl-CoA + AMP + diphosphate
- FadM, 1,4-dihydroxy-2-naphthoyl-CoA hydrolase (COG0824; EC 3.1.2.28): EBB79_RS00165 (WP_127746898.1, 182 aa), EBB79_RS04180 (WP_127747726.1, 126 aa), EBB79_RS05515 (WP_127747970.1, 490 aa), EBB79_RS19635 (WP_127750510.1, 148 aa)
  1,4-dihydroxy-2-naphthoyl-CoA + H2O = 1,4-dihydroxy-2-naphthoate + CoA + H(+)
- Add, 6-amino-6-deoxyfutalosine deaminase (COG1816; EC 3.5.4.40): EBB79_RS07285 (WP_127748287.1, 327 aa)
  6-amino-6-deoxyfutalosine + H2O + H(+) = futalosine + NH4(+)
- MtnN, Futalosine hydrolase (COG0775; EC 3.2.2.26): EBB79_RS19865 (WP_127750551.1, 488 aa)
  futalosine + H2O = dehypoxanthine futalosine + hypoxanthine
Not found in this genome: MenD (COG1165), MenC (COG1441), MenB (COG0447), MenA (COG1575), MqnA (COG1427), MqnD (COG2107)

Pathway or system: Menaquinone biosynthesis.
